# Glycosphingolipid biosynthesis - globo and isoglobo series - Papilio xuthus (Asian swallowtail)
KEGG pathway pxu00603
Organism: Papilio xuthus (Asian swallowtail) (Eukaryotes > Animals > Insects > Lepidoptera)
Projected from a reference pathway through KEGG orthologs, so not all of it need apply to this organism.
Class: Metabolism > Glycan biosynthesis and metabolism

[Reactions]
  Lactosylceramide => Globotriaosylceramide. UDP-D-galactose + Lactosylceramide <=> UDP + Globotriaosylceramide (R05960, EC 2.4.1.228). Catalysed by lactosylceramide 4-alpha-galactosyltransferase: 106114144, 106121085.
  Globoside => Globotriaosylceramide. H2O + Globoside <=> N-Acetyl-D-galactosamine + Globotriaosylceramide (R05963, EC 3.2.1.52). Catalysed by hexosaminidase: 106114364, 106114365, Hexo2 (106121453), Hexo1 (106126169).
  Forssman antigen => Globoside. H2O + Forssman antigen <=> N-Acetyl-D-galactosamine + Globoside (R05966, EC 3.2.1.49). Catalysed by alpha-N-acetylgalactosaminidase: 106120756.
  Globoside => IV4-alpha-Gal-Gb4Cer. UDP-D-galactose + Globoside <=> UDP + IV4-alpha-Gal-Gb4Cer (R11376, EC 2.4.1.228). Catalysed by lactosylceramide 4-alpha-galactosyltransferase: 106114144, 106121085.
  NORint => NOR2 antigen. UDP-D-galactose + NORint <=> UDP + NOR2 antigen (R11377, EC 2.4.1.228). Catalysed by lactosylceramide 4-alpha-galactosyltransferase: 106114144, 106121085.
